TRNA-queuosine biosynthesis in Alitibacter langaaensis DSM 22999

Class: tRNA modification. Proteins placed by automatic annotation (unreviewed entries).

Member: preQ1 synthase (EC 1.7.1.13). Genes: queF (C8D76_10860, A0A2U0SQ43)
  7-aminomethyl-7-carbaguanine + 2 NADP(+) = 7-cyano-7-carbaguanine + 2 NADPH + 3 H(+) [RHEA:13409]
Member: tRNA-guanosine(34) preQ1 transglycosylase (EC 2.4.2.29). Genes: tgt (C8D76_11011, A0A2U0SNS2)
  7-aminomethyl-7-carbaguanine + guanosine(34) in tRNA = 7-aminomethyl-7-carbaguanosine(34) in tRNA + guanine [RHEA:24104]
Member: S-adenosylmethionine:tRNA ribosyltransferase-isomerase (EC 2.4.99.17). Genes: queA (C8D76_11013, A0A2U0SNS4)
  7-aminomethyl-7-carbaguanosine(34) in tRNA + S-adenosyl-L-methionine = epoxyqueuosine(34) in tRNA + adenine + L-methionine + 2 H(+) [RHEA:32155]
Member: epoxyqueuosine reductase (EC 1.17.99.6). Genes: queH (C8D76_104125, A0A2U0T8I7)
  epoxyqueuosine(34) in tRNA + AH2 = queuosine(34) in tRNA + A + H2O [RHEA:32159]
